Organism: Alkaliphilus metalliredigens QYMF. Proteins placed by automatic annotation (unreviewed entries).

Sub-pathway: S-adenosyl-L-methionine from L-methionine
Step 1 of 1: methionine adenosyltransferase (EC 2.5.1.6). Genes: metK (Amet_0716, A6TL73), metK (Amet_4040, A6TVA4)
  L-methionine + ATP + H2O = S-adenosyl-L-methionine + phosphate + diphosphate [RHEA:21080]

Pathway: S-adenosyl-L-methionine biosynthesis (amino-acid biosynthesis) in Alkaliphilus metalliredigens QYMF.
